Phytohormone action > gibberellin > biosynthesis > ent-kaurenoic acid oxidase
Erigeron canadensis, MapMan bin assignment (PLAZA 5.0)

Identifier: 11.6.1.4
Parent bin: Phytohormone action > gibberellin > biosynthesis

Genes assigned to this bin (3):
- ECA232G1737
- ECA232G3746
- ECA246G2720
